MapMan bin: Protein modification > targeting peptide maturation > endomembrane system > SPC endoplasmic signal peptidase complex > component SPCs1
Species: Triticum aestivum
Database: MapMan bin assignment (PLAZA 5.0)
Identifier: 18.11.1.1.2
Parent bin: Protein modification > targeting peptide maturation > endomembrane system > SPC endoplasmic signal peptidase complex

Genes assigned to this bin (3):
- LOC123062519 (probable signal peptidase complex subunit 1)
- LOC123071337 (probable signal peptidase complex subunit 1)
- LOC123079672 (probable signal peptidase complex subunit 1)
